Peptidoglycan recycling in Edaphosphingomonas haloaromaticamans

Class: Cell wall biogenesis. Proteins placed by automatic annotation (unreviewed entries).

Member: anhydro-N-acetylmuramic acid kinase (EC 2.7.1.170). Genes: anmK (BHE75_02971, A0A1S1HHQ1)
  1,6-anhydro-N-acetyl-beta-muramate + ATP + H2O = N-acetyl-D-muramate 6-phosphate + ADP + H(+) [RHEA:24952]
